Glycolysis / Gluconeogenesis - Macrotis lagotis (bilby)
KEGG pathway mlao00010
Organism: Macrotis lagotis (bilby) (Eukaryotes > Animals > Mammals > other Metatheria)
Derived from the reference map by orthology, which does not show that the pathway is active here.
Only part of this genome's gene assignments is listed here.
Class: Metabolism > Carbohydrate metabolism

Glycolysis is the process of converting glucose into pyruvate and generating small amounts of ATP (energy) and NADH (reducing power). It is a central pathway that produces important precursor metabolites: six-carbon compounds of glucose-6P and fructose-6P and three-carbon compounds of glycerone-P, glyceraldehyde-3P, glycerate-3P, phosphoenolpyruvate, and pyruvate. Acetyl-CoA, another important precursor metabolite, is produced by oxidative decarboxylation of pyruvate. When the enzyme genes of this pathway are examined in completely sequenced genomes, the reaction steps of three-carbon compounds from glycerone-P to pyruvate form a conserved core module, which is found in almost all organisms and which sometimes contains operon structures in bacterial genomes. Gluconeogenesis is a synthesis pathway of glucose from noncarbohydrate precursors. It is essentially a reversal of glycolysis with minor variations of alternative paths.

Glycolysis (Embden-Meyerhof pathway), glucose => pyruvate (module M00001, complete in this genome)
1) alpha-D-Glucose => alpha-D-Glucose 6-phosphate. ATP + alpha-D-Glucose <=> ADP + alpha-D-Glucose 6-phosphate (R01786, EC 2.7.1.1, 2.7.1.2). Catalysed by hexokinase: HK2 (141503241), HKDC1 (141520682), HK1 (141520683); glucokinase: GCK (141515594). Alternatively: alpha-D-Glucose + ADP <=> alpha-D-Glucose 6-phosphate + AMP (R09085, EC 2.7.1.147). Catalysed by ADP-dependent glucokinase: ADPGK (141520809).
2) alpha-D-Glucose 6-phosphate <=> D-Fructose 6-phosphate (R13199, EC 5.3.1.9). Catalysed by glucose-6-phosphate isomerase: GPI (141505575).
3) D-Fructose 6-phosphate => D-Fructose 1,6-bisphosphate. ATP + D-Fructose 6-phosphate <=> ADP + D-Fructose 1,6-bisphosphate (R00756, EC 2.7.1.11). Catalysed by 6-phosphofructokinase 1: PFKL (141489188), PFKP (141492654), PFKM (141514672).
4) D-Fructose 1,6-bisphosphate <=> Glycerone phosphate + D-Glyceraldehyde 3-phosphate (R01068, EC 4.1.2.13). Catalysed by fructose-bisphosphate aldolase, class I: ALDOC (141490148), ALDOA (141495699), ALDOB (141495833), 141511115.
5) Glycerone phosphate <=> D-Glyceraldehyde 3-phosphate. D-Glyceraldehyde 3-phosphate <=> Glycerone phosphate (R01015, EC 5.3.1.1). Catalysed by triosephosphate isomerase (TIM): TPI1 (141493319).
6) D-Glyceraldehyde 3-phosphate <=> 3-Phospho-D-glyceroyl phosphate. D-Glyceraldehyde 3-phosphate + Orthophosphate + NAD+ <=> 3-Phospho-D-glyceroyl phosphate + NADH + H+ (R01061, EC 1.2.1.12). Catalysed by glyceraldehyde 3-phosphate dehydrogenase (phosphorylating): 141489880, 141514165, 141516541; glyceraldehyde-3-phosphate dehydrogenase (phosphorylating), spermatogenic: GAPDHS (141509386).
7) 3-Phospho-D-glyceroyl phosphate <=> 3-Phospho-D-glycerate. ATP + 3-Phospho-D-glycerate <=> ADP + 3-Phospho-D-glyceroyl phosphate (R01512, EC 2.7.2.3). Catalysed by phosphoglycerate kinase: PGK1 (141502816).
8) 3-Phospho-D-glycerate <=> 2-Phospho-D-glycerate. 2-Phospho-D-glycerate <=> 3-Phospho-D-glycerate (R01518, EC 5.4.2.11). Catalysed by 2,3-bisphosphoglycerate-dependent phosphoglycerate mutase: PGAM2 (141496230), PGAM1 (141521087); bisphosphoglycerate/phosphoglycerate mutase: BPGM (141492915).
9) 2-Phospho-D-glycerate <=> Phosphoenolpyruvate. 2-Phospho-D-glycerate <=> Phosphoenolpyruvate + H2O (R00658, EC 4.2.1.11). Catalysed by enolase 1/2/3: 141509196, ENO3 (141514508); enolase 4: ENO4 (141521237).
10) Phosphoenolpyruvate => Pyruvate. ATP + Pyruvate <=> ADP + Phosphoenolpyruvate (R00200, EC 2.7.1.40). Catalysed by pyruvate kinase: PKM (141520997); pyruvate kinase isozymes R/L: PKLR (141513467).

Gluconeogenesis, oxaloacetate => fructose-6P (module M00003, complete in this genome)
1) Oxaloacetate => Phosphoenolpyruvate. GTP + Oxaloacetate <=> GDP + Phosphoenolpyruvate + CO2 (R00431, EC 4.1.1.32). Catalysed by phosphoenolpyruvate carboxykinase (GTP): PCK1 (141504926), PCK2 (141521863). Alternatively: ITP + Oxaloacetate <=> IDP + Phosphoenolpyruvate + CO2 (R00726, EC 4.1.1.32). Catalysed by phosphoenolpyruvate carboxykinase (GTP): PCK1, PCK2.
2) Phosphoenolpyruvate <=> 2-Phospho-D-glycerate. Reaction R00658 (141509196, ENO3, ENO4), as in step 9 of module M00001.
3) 2-Phospho-D-glycerate <=> 3-Phospho-D-glycerate. Reaction R01518 (PGAM2, PGAM1, BPGM), as in step 8 of module M00001.
4) 3-Phospho-D-glycerate <=> 3-Phospho-D-glyceroyl phosphate. Reaction R01512 (PGK1), as in step 7 of module M00001.
5) 3-Phospho-D-glyceroyl phosphate <=> D-Glyceraldehyde 3-phosphate. Reaction R01061 (141489880, 141514165, 141516541, GAPDHS), as in step 6 of module M00001.
6) D-Glyceraldehyde 3-phosphate <=> Glycerone phosphate. Reaction R01015 (TPI1), as in step 5 of module M00001.
7) Glycerone phosphate + D-Glyceraldehyde 3-phosphate <=> D-Fructose 1,6-bisphosphate. Reaction R01068 (ALDOC, ALDOA, ALDOB, 141511115), as in step 4 of module M00001.
8) D-Fructose 1,6-bisphosphate => D-Fructose 6-phosphate. D-Fructose 1,6-bisphosphate + H2O <=> D-Fructose 6-phosphate + Orthophosphate (R00762, EC 3.1.3.11). Catalysed by fructose-1,6-bisphosphatase I: FBP2 (141497950), FBP1 (141498211).

Pyruvate oxidation, pyruvate => acetyl-CoA (module M00307, complete in this genome)
1) Pyruvate + Thiamin diphosphate => 2-(alpha-Hydroxyethyl)thiamine diphosphate. Pyruvate + Thiamin diphosphate <=> 2-(alpha-Hydroxyethyl)thiamine diphosphate + CO2 (R00014, EC 1.2.4.1). Catalysed by pyruvate dehydrogenase E1 component subunit alpha: PDHA1 (141507023); pyruvate dehydrogenase E1 component subunit beta: PDHB (141496369).
2) 2-(alpha-Hydroxyethyl)thiamine diphosphate + Enzyme N6-(lipoyl)lysine <=> [Dihydrolipoyllysine-residue acetyltransferase] S-acetyldihydrolipoyllysine + Thiamin diphosphate (R03270, EC 1.2.4.1). Catalysed by pyruvate dehydrogenase E1 component subunit alpha: PDHA1; pyruvate dehydrogenase E1 component subunit beta: PDHB.
3) [Dihydrolipoyllysine-residue acetyltransferase] S-acetyldihydrolipoyllysine <=> Acetyl-CoA + Enzyme N6-(dihydrolipoyl)lysine. Acetyl-CoA + Enzyme N6-(dihydrolipoyl)lysine <=> CoA + [Dihydrolipoyllysine-residue acetyltransferase] S-acetyldihydrolipoyllysine (R02569, EC 2.3.1.12). Catalysed by pyruvate dehydrogenase E2 component (dihydrolipoyllysine-residue acetyltransferase): DLAT (141508244).
  Alternative to steps 1-3: Pyruvate => Acetyl-CoA. Pyruvate + CoA + NAD+ <=> Acetyl-CoA + CO2 + NADH + H+ (R00209, EC 1.2.1.104). Catalysed by pyruvate dehydrogenase E1 component subunit alpha: PDHA1; pyruvate dehydrogenase E1 component subunit beta: PDHB; dihydrolipoyl dehydrogenase: DLD (141493062); pyruvate dehydrogenase E2 component (dihydrolipoyllysine-residue acetyltransferase): DLAT.
4) Enzyme N6-(dihydrolipoyl)lysine <=> Enzyme N6-(lipoyl)lysine. Enzyme N6-(dihydrolipoyl)lysine + NAD+ <=> Enzyme N6-(lipoyl)lysine + NADH + H+ (R07618, EC 1.8.1.4). Catalysed by dihydrolipoyl dehydrogenase: DLD.

Further reactions
  alpha-D-Glucose <=> beta-D-Glucose (R01602, EC 5.1.3.3). Catalysed by aldose 1-epimerase: GALM (141500693).
  beta-D-Glucose => beta-D-Glucose 6-phosphate. ATP + beta-D-Glucose <=> ADP + beta-D-Glucose 6-phosphate (R01600, EC 2.7.1.1, 2.7.1.2). Catalysed by hexokinase: HK2, HKDC1, HK1; glucokinase: GCK.
  beta-D-Glucose <=> beta-D-Glucose 6-phosphate. beta-D-Glucose + ADP <=> beta-D-Glucose 6-phosphate + AMP (R09086, EC 2.7.1.147). Catalysed by ADP-dependent glucokinase: ADPGK.
  alpha-D-Glucose 6-phosphate => alpha-D-Glucose. alpha-D-Glucose 6-phosphate + H2O <=> alpha-D-Glucose + Orthophosphate (R01788, EC 3.1.3.9). Catalysed by glucose-6-phosphatase: G6PC1 (141513713), G6PC3 (141513940), G6PC2 (141523378).
  alpha-D-Glucose 6-phosphate <=> beta-D-Glucose 6-phosphate (R02739, EC 5.3.1.9). Catalysed by glucose-6-phosphate isomerase: GPI.
  alpha-D-Glucose 6-phosphate <=> beta-D-Fructose 6-phosphate (R02740, EC 5.3.1.9). Catalysed by glucose-6-phosphate isomerase: GPI.
  3-Phospho-D-glyceroyl phosphate <=> 2,3-Bisphospho-D-glycerate (R01662, EC 5.4.2.4). Catalysed by bisphosphoglycerate/phosphoglycerate mutase: BPGM.
  2,3-Bisphospho-D-glycerate <=> 3-Phospho-D-glycerate. 2,3-Bisphospho-D-glycerate + Protein histidine <=> 3-Phospho-D-glycerate + Protein N(tau)-phospho-L-histidine (R01516, EC 5.4.2.11). Catalysed by bisphosphoglycerate/phosphoglycerate mutase: BPGM.
  2,3-Bisphospho-D-glycerate => 2-Phospho-D-glycerate. 2,3-Bisphospho-D-glycerate + H2O <=> 2-Phospho-D-glycerate + Orthophosphate (R09532, EC 3.1.3.80). Catalysed by multiple inositol-polyphosphate phosphatase / 2,3-bisphosphoglycerate 3-phosphatase: MINPP1 (141520609).
  Acetate => Acetyl-CoA. ATP + Acetate + CoA <=> AMP + Diphosphate + Acetyl-CoA (R00235, EC 6.2.1.1). Catalysed by acetyl-CoA synthetase: ACSS1 (141504357), ACSS2 (141505859).
  Acetaldehyde <=> Acetate. Acetaldehyde + NAD+ + H2O <=> Acetate + NADH + H+ (R00710, EC 1.2.1.3). Catalysed by aldehyde dehydrogenase (NAD+): ALDH3A2 (141488842), ALDH1B1 (141500408), ALDH2 (141501607); aldehyde dehydrogenase family 9 member A1: ALDH9A1 (141512721); aldehyde dehydrogenase family 7 member A1: ALDH7A1 (141502442).
  Acetaldehyde <=> Acetate. Acetaldehyde + NADP+ + H2O <=> Acetate + NADPH + H+ (R00711, EC 1.2.1.5). Catalysed by aldehyde dehydrogenase (NAD(P)+): ALDH3A1 (141488840), ALDH3B1 (141518672), 141518675.
  (S)-Lactate <=> Pyruvate. (S)-Lactate + NAD+ <=> Pyruvate + NADH + H+ (R00703, EC 1.1.1.27). Catalysed by L-lactate dehydrogenase: 141511195.
  Ethanol <=> Acetaldehyde. Ethanol + NADP+ <=> Acetaldehyde + NADPH + H+ (R00746, EC 1.1.1.2). Catalysed by alcohol dehydrogenase (NADP+): AKR1A1 (141512542).
  Ethanol <=> Acetaldehyde. Ethanol + NAD+ <=> Acetaldehyde + NADH + H+ (R00754, EC 1.1.1.1). Catalysed by S-(hydroxymethyl)glutathione dehydrogenase / alcohol dehydrogenase: 141517248.
  D-Glucose 1-phosphate <=> alpha-D-Glucose 6-phosphate (R00959, EC 5.4.2.2). Catalysed by phosphoglucomutase: 141503278, PGM1 (141512376); phosphoglucomutase / phosphopentomutase: PGM2 (141518017).

Modules complete in this genome
  Glycolysis, core module involving three-carbon compounds (M00002)
  Gluconeogenesis, oxaloacetate => fructose-6P (M00003)
  Glycolysis (Embden-Meyerhof pathway), glucose => pyruvate (M00001)
  Pyruvate oxidation, pyruvate => acetyl-CoA (M00307)
